Peroxisome - Molothrus aeneus (bronzed cowbird)
KEGG pathway maen04146
Organism: Molothrus aeneus (bronzed cowbird) (Eukaryotes > Animals > Birds > Passeriformes)
Genes are placed on KEGG's reference pathway by orthology. The organism may not use every step.
Only part of this genome's gene assignments is listed here.
Class: Cellular Processes > Transport and catabolism

[Interactions and regulation (reference wiring, genes placed by orthology)]
- PEX1 is linked to PEX6 (relation type not given).
- PEX7 is linked to PEX5L/PEX5 (relation type not given).
- PEX5L/PEX5 is linked to PEX14 (relation type not given).

[Genes]
- IDH1 (136558937): isocitrate dehydrogenase [K00031; EC 1.1.1.42]
- IDH2 (136562350): isocitrate dehydrogenase [K00031; EC 1.1.1.42]
- XDH (136555174): xanthine dehydrogenase/oxidase [K00106; EC 1.17.1.4, 1.17.3.2]
- ACOX3 (136555723): acyl-CoA oxidase [K00232; EC 1.3.3.6]
- ACOX1 (136566583): acyl-CoA oxidase [K00232; EC 1.3.3.6]
- DDO (136554020): D-aspartate oxidase [K00272; EC 1.4.3.1]
- DAO (136564226): D-amino-acid oxidase [K00273; EC 1.4.3.3]
- PIPOX (136565239): sarcosine oxidase / L-pipecolate oxidase [K00306; EC 1.5.3.1, 1.5.3.7]
- PHYH (136557288): phytanoyl-CoA hydroxylase [K00477; EC 1.14.11.18]
- CRAT (136564621): carnitine O-acetyltransferase [K00624; EC 2.3.1.7]
- GNPAT (136554624): glyceronephosphate O-acyltransferase [K00649; EC 2.3.1.42]
- AGPS (136558594): alkyldihydroxyacetonephosphate synthase [K00803; EC 2.5.1.26]
- AGXT (136560706): alanine-glyoxylate transaminase / serine-glyoxylate transaminase / serine-pyruvate transaminase [K00830; EC 2.6.1.44, 2.6.1.45, 2.6.1.51]
- MVK (136564357): mevalonate kinase [K00869; EC 2.7.1.36]
- MLYCD (136561165): malonyl-CoA decarboxylase [K01578; EC 4.1.1.9]
- HMGCLL1 (136554931): hydroxymethylglutaryl-CoA lyase [K01640; EC 4.1.3.4]
- HMGCL (136565970): hydroxymethylglutaryl-CoA lyase [K01640; EC 4.1.3.4]
- AMACR (136568883): alpha-methylacyl-CoA racemase [K01796; EC 5.1.99.4]
- ACSL1 (136556025): long-chain-fatty-acid---CoA ligase [K01897; EC 6.2.1.3]
- ACSL5 (136559337): long-chain-fatty-acid---CoA ligase [K01897; EC 6.2.1.3]
- ACSL3 (136560501): long-chain-fatty-acid---CoA ligase [K01897; EC 6.2.1.3]
- ACSL4 (136562429): long-chain-fatty-acid---CoA ligase [K01897; EC 6.2.1.3]
- ACSL6 (136562991): long-chain-fatty-acid---CoA ligase [K01897; EC 6.2.1.3]
- NUDT13 (136559247): NAD+ diphosphatase [K03426; EC 3.6.1.22]
- NUDT12 (136569058): NAD+ diphosphatase [K03426; EC 3.6.1.22]
- CAT (136558195): catalase [K03781; EC 1.11.1.6]
- SOD2 (136554748): superoxide dismutase, Fe-Mn family [K04564; EC 1.15.1.1]
- SOD1 (136568091): superoxide dismutase, Cu-Zn family [K04565; EC 1.15.1.1]
- ABCD2 (136557184): ATP-binding cassette, subfamily D (ALD), member 2 [K05676; EC 7.6.2.4]
- ABCD3 (136560107): ATP-binding cassette, subfamily D (ALD), member 3 [K05677; EC 7.6.2.4]
- ABCD4 (136557588): ATP-binding cassette, subfamily D (ALD), member 4 [K05678; EC 7.6.2.8]
- PEX2 (136565471): peroxin-2 [K06664; EC 2.3.2.27, 2.3.2.36]
- ACAA1 (136557126): acetyl-CoA acyltransferase 1 [K07513; EC 2.3.1.16]
- EHHADH (136560708): enoyl-CoA hydratase / 3-hydroxyacyl-CoA dehydrogenase / 3,2-trans-enoyl-CoA isomerase [K07514; EC 4.2.1.17, 1.1.1.35, 5.3.3.8]
- PECR (136558968): peroxisomal trans-2-enoyl-CoA reductase [K07753; EC 1.3.1.38]
- SLC27A5 (136571125): solute carrier family 27 (fatty acid transporter), member 2 [K08746; EC 6.2.1.-, 6.2.1.3]
- SCP2 (136560210): sterol carrier protein 2 [K08764; EC 2.3.1.176]
- ACOX2 (136561560): 3alpha,7alpha,12alpha-trihydroxy-5beta-cholestanoyl-CoA 24-hydroxylase [K10214; EC 1.17.99.3]
- HAO1 (136555138): (S)-2-hydroxy-acid oxidase [K11517; EC 1.1.3.15]
- HAO2 (136569278): (S)-2-hydroxy-acid oxidase [K11517; EC 1.1.3.15]
- HACL1 (136559657): 2-hydroxyacyl-CoA lyase [K12261; EC 4.1.2.63]
- NOS2 (136564989): nitric-oxide synthase, inducible [K13241; EC 1.14.13.39]
- PMVK (136568194): phosphomevalonate kinase [K13273; EC 2.7.4.2]
- GSTK1 (136571663): glutathione S-transferase kappa 1 [K13299; EC 2.5.1.18]
- PEX16 (136558391): peroxin-16 [K13335]
- PEX3 (136554706): peroxin-3 [K13336]
- PEX19 (136568234): peroxin-19 [K13337]
- PEX1 (136558703): peroxin-1 [K13338; EC 3.6.4.-]
- PEX6 (136555165): peroxin-6 [K13339; EC 3.6.4.-]
- PEX7 (136554693): peroxin-7 [K13341]
- PEX5L (136560911): peroxin-5 [K13342]
- PEX5 (136571655): peroxin-5 [K13342]
- PEX14 (136565396): peroxin-14 [K13343]
- PEX12 (136565065): peroxin-12 [K13345]
- MPV17 (136555121): protein Mpv17 [K13348]
- PEX11B (136568275): peroxin-11B [K13352]
- PEX11G (136566908): peroxin-11C [K13353]
- SLC25A17 (136556999): solute carrier family 25 (peroxisomal adenine nucleotide transporter), member 17 [K13354]
- NUDT7 (136561148): peroxisomal coenzyme A diphosphatase NUDT7 [K17879; EC 3.6.1.77]
